PpGpp biosynthesis in Extibacter muris

Class: Purine metabolism. Proteins placed by automatic annotation (unreviewed entries).

Sub-pathway: ppGpp from GTP
Step 1 of 2: GTP diphosphokinase (EC 2.7.6.5). Genes: E1963_01435 (A0A4R4FLG4)
  GTP + ATP = guanosine 3'-diphosphate 5'-triphosphate + AMP [RHEA:22088]

Not placed at a step:
Other members. Genes: E1963_04365 (A0A4R4FGA9)
